One subsystem of EMBL GEMs Marinobacter antarcticus CGMCC 1 10835, a genome-scale metabolic model of Marinobacter antarcticus CGMCC 1 10835: 53 reactions and 65 genes.
The model file names no subsystems; reactions are grouped by the subsystem or pathway that their identifiers have in BiGG, VMH, KEGG or MetaCyc, so a group may be only a fragment of its pathway.

1. 2 Phosphoglycolate transport inout via proton symport
   H+ [extracellular space] + 2-Phosphoglycolate [extracellular space] <-> 2-Phosphoglycolate [cytosol] + H+ [cytosol]

2. Calcium efflux  via ABC system, EC 3.6.3, 3.6.3.8
   ATP [cytosol] + Calcium [cytosol] + H2O [cytosol] -> ADP [cytosol] + H+ [cytosol] + Phosphate [cytosol] + Calcium [extracellular space]
   Genes: WP_072795517.1

3. Cadminum transport out via antiport
   Cadmium [cytosol] + H+ [extracellular space] + Potassium [extracellular space] -> H+ [cytosol] + Potassium [cytosol] + Cadmium [extracellular space]
   Genes: WP_072796278.1

4. Cobalt (Co+2) transport via diffusion (extracellular to cytoplasm)
   Co2+ [cytosol] <-> Co2+ [extracellular space]
   Genes: WP_072796420.1

5. Copper export via ATPase, EC 3.6.3.4
   ATP [cytosol] + Cu2+ [cytosol] + H2O [cytosol] -> ADP [cytosol] + H+ [cytosol] + Phosphate [cytosol] + Cu2+ [extracellular space]
   Genes: WP_072798539.1

6. L cystine transport via ABC system
   ATP [cytosol] + H2O [cytosol] + L-Cystathionine [extracellular space] -> ADP [cytosol] + L-Cystathionine [cytosol] + H+ [cytosol] + Phosphate [cytosol]

7. Dodecanoate transport via proton symport
   Dodecanoate (n-C12:0) [periplasm] + H+ [periplasm] -> Dodecanoate (n-C12:0) [cytosol] + H+ [cytosol]
   Genes: WP_084063511.1

8. Fumarate reversible transport via symport
   Fumarate [extracellular space] + H+ [extracellular space] <-> Fumarate [cytosol] + H+ [cytosol]
   Genes: WP_072796457.1

9. D galactose transport in via proton symport
   D-Galactose [extracellular space] + H+ [extracellular space] -> D-Galactose [cytosol] + H+ [cytosol]

10. L-glutamine transport via ABC system, EC 3.6.3.21
   ATP [cytosol] + H2O [cytosol] + L-Glutamine [extracellular space] -> ADP [cytosol] + L-Glutamine [cytosol] + H+ [cytosol] + Phosphate [cytosol]
   Genes: WP_072796320.1 and WP_072797706.1 and WP_072799537.1

11. L-glutamate transport via ABC system, EC 3.6.3.21
   ATP [cytosol] + H2O [cytosol] + L-Glutamate [extracellular space] -> ADP [cytosol] + L-Glutamate [cytosol] + H+ [cytosol] + Phosphate [cytosol]
   Genes: WP_072796387.1 and WP_072796389.1

12. Glycine transport via ABC system
   ATP [cytosol] + H2O [cytosol] + Glycine [periplasm] -> ADP [cytosol] + Glycine [cytosol] + H+ [cytosol] + Phosphate [cytosol]
   Genes: WP_072796920.1 and WP_072796921.1 and WP_072796923.1 and WP_084063527.1

13. Glycine betaine transport via proton symport, reversible
   Glycine betaine [extracellular space] + H+ [extracellular space] <-> Glycine betaine [cytosol] + H+ [cytosol]
   Genes: WP_072799389.1

14. Hexadecanoate transport via proton symport
   H+ [extracellular space] + Hexadecanoate (n-C16:0) [extracellular space] -> H+ [cytosol] + Hexadecanoate (n-C16:0) [cytosol]
   Genes: WP_072794824.1

15. Hexadecanoate transport via proton symport
   H+ [periplasm] + Hexadecanoate (n-C16:0) [periplasm] -> H+ [cytosol] + Hexadecanoate (n-C16:0) [cytosol]
   Genes: WP_072794824.1 or WP_072797013.1

16. L histidine reversible transport via proton symport
   H+ [extracellular space] + L-Histidine [extracellular space] <-> H+ [cytosol] + L-Histidine [cytosol]
   Genes: WP_072798702.1

17. L isoleucine reversible transport via proton symport
   H+ [extracellular space] + L-Isoleucine [extracellular space] <-> H+ [cytosol] + L-Isoleucine [cytosol]
   Genes: WP_072798335.1 and WP_072798337.1

18. Inositol transport in via proton symport
   H+ [extracellular space] + Myo-Inositol [extracellular space] <-> H+ [cytosol] + Myo-Inositol [cytosol]

19. Potassium transport via uniport (facilitated diffusion)
   Potassium [extracellular space] -> Potassium [cytosol]
   Genes: WP_072799715.1

20. L leucine reversible transport via proton symport
   H+ [extracellular space] + L-Leucine [extracellular space] <-> H+ [cytosol] + L-Leucine [cytosol]
   Genes: WP_072798335.1 and WP_072798337.1

21. D malate transport in via proton symport
   H+ [extracellular space] + D-Malate [extracellular space] -> H+ [cytosol] + D-Malate [cytosol]

22. L malate reversible transport via proton symport
   H+ [extracellular space] + L-Malate [extracellular space] <-> H+ [cytosol] + L-Malate [cytosol]
   Genes: WP_072796457.1

23. D-mannose transport via PEP:Pyr PTS
   Phosphoenolpyruvate [cytosol] + D-Mannose [extracellular space] -> D-Mannose 6-phosphate [cytosol] + Pyruvate [cytosol]
   Genes: WP_072796672.1 and WP_072796674.1 and WP_072799660.1

24. L-methionine transport via ABC system
   ATP [cytosol] + H2O [cytosol] + L-Methionine [extracellular space] -> ADP [cytosol] + H+ [cytosol] + L-Methionine [cytosol] + Phosphate [cytosol]
   Genes: WP_072795109.1 and WP_072795110.1 and WP_072795111.1

25. Magnesium transport in/out via permease (no H+)
   Magnesium [extracellular space] -> Magnesium [cytosol]
   Genes: WP_072796420.1 or WP_072796671.1

26. NADH: quinone oxidoreductas, NQR-type
   4 H+ [cytosol] + Sodium [cytosol] + NADH [cytosol] + Ubiquinone-8 [cytosol] -> NAD+ [cytosol] + Ubiquinol-8 [cytosol] + 3 H+ [periplasm] + Sodium [periplasm]
   Genes: WP_072796840.1 and WP_072796841.1 and WP_072796842.1 and WP_072796843.1 and WP_072796844.1 and WP_072796845.1

27. Sodium proton antiporter (H:NA is 2)
   Sodium [cytosol] + 2 H+ [extracellular space] -> 2 H+ [cytosol] + Sodium [extracellular space]
   Genes: WP_072795258.1

28. Ammonia ireversible transport (periplasm)
   H+ [periplasm] + Ammonium [periplasm] -> H+ [cytosol] + Ammonium [cytosol]
   Genes: WP_072794839.1

29. Nickel transport via ABC system, EC 3.6.3.24
   ATP [cytosol] + H2O [cytosol] + Nickel [extracellular space] -> ADP [cytosol] + H+ [cytosol] + Nickel [cytosol] + Phosphate [cytosol]

30. Octadecanoate transport via proton symport
   H+ [extracellular space] + Octadecanoate (n-C18:0) [extracellular space] -> H+ [cytosol] + Octadecanoate (n-C18:0) [cytosol]
   Genes: WP_072794824.1

31. Octadecanoate transport via proton symport
   H+ [periplasm] + Octadecanoate (n-C18:0) [periplasm] -> H+ [cytosol] + Octadecanoate (n-C18:0) [cytosol]
   Genes: WP_072797251.1

32. Octadecenoate transport via proton symport
   H+ [periplasm] + Octadecenoate (n-C18:1) [periplasm] -> H+ [cytosol] + Octadecenoate (n-C18:1) [cytosol]
   Genes: WP_072797251.1

33. PACt2r
   H+ [extracellular space] + Phenylacetic acid [extracellular space] <-> H+ [cytosol] + Phenylacetic acid [cytosol]

34. Phosphate transport via ABC system, EC 3.6.3.27
   ATP [cytosol] + H2O [cytosol] + Phosphate [extracellular space] -> ADP [cytosol] + H+ [cytosol] + 2 Phosphate [cytosol]
   Genes: WP_072795804.1

35. Phosphate transport in/out via three Na+ symporter
   3 Sodium [extracellular space] + Phosphate [extracellular space] -> 3 Sodium [cytosol] + Phosphate [cytosol]
   Genes: WP_072796397.1

36. Putrescine transport via ABC system, EC 3.6.3.31
   ATP [cytosol] + H2O [cytosol] + Putrescine [extracellular space] -> ADP [cytosol] + H+ [cytosol] + Phosphate [cytosol] + Putrescine [cytosol]
   Genes: (WP_072794925.1 and WP_072794926.1 and WP_072794927.1 and WP_072794928.1) or (WP_072795035.1 and WP_072795036.1 and WP_072795037.1 and WP_072795038.1) or (WP_072796442.1 and WP_072796443.1 and WP_072796444.1 and WP_084063507.1)

37. Agmatine/putrescine antiporter (periplasm)
   Putrescine [cytosol] + Agmatine [periplasm] <-> Agmatine [cytosol] + Putrescine [periplasm]

38. Ferredoxin:NAD oxidoreductase ( 2 protons traslocation)
   3 H+ [cytosol] + NAD+ [cytosol] + Ferredoxin (reduced form 4:2) [cytosol] -> NADH [cytosol] + 2 H+ [extracellular space] + Ferredoxin (oxidized form 4:2) [cytosol]
   Genes: WP_072797926.1 and WP_072797928.1 and WP_072797930.1 and WP_072797931.1 and WP_072797933.1 and WP_072797934.1

39. SKMt2
   H+ [extracellular space] + Shikimate [extracellular space] <-> H+ [cytosol] + Shikimate [cytosol]
   Genes: WP_084063457.1

40. Sulfate transport in via proton symport
   H+ [extracellular space] + Sulfate [extracellular space] -> H+ [cytosol] + Sulfate [cytosol]
   Genes: WP_072796193.1 or WP_072799279.1

41. Spermidine transport via ABC system, EC 3.6.3.31
   ATP [cytosol] + H2O [cytosol] + Spermidine [extracellular space] -> ADP [cytosol] + H+ [cytosol] + Phosphate [cytosol] + Spermidine [cytosol]
   Genes: (WP_072794925.1 and WP_072794926.1 and WP_072794927.1 and WP_072794928.1) or (WP_072795035.1 and WP_072795036.1 and WP_072795037.1 and WP_072795038.1)

42. Sulfur diffusion
   Sulfur [extracellular space] <-> Sulfur [cytosol]
   Genes: none (spontaneous)

43. Sulfate transport via ABC system, EC 3.6.3.25
   ATP [cytosol] + H2O [cytosol] + Sulfate [extracellular space] -> ADP [cytosol] + H+ [cytosol] + Phosphate [cytosol] + Sulfate [cytosol]
   Genes: WP_072796193.1

44. Tartrate/succinate antiporter
   Succinate [cytosol] + L-tartrate [extracellular space] <-> L-tartrate [cytosol] + Succinate [extracellular space]

45. Thiamine transport via ABC system
   ATP [cytosol] + H2O [cytosol] + Thiamin [extracellular space] -> ADP [cytosol] + H+ [cytosol] + Phosphate [cytosol] + Thiamin [cytosol]
   Genes: WP_072798349.1 and WP_072798350.1 and WP_084063582.1

46. Thymine transport inout via proton symport
   H+ [extracellular space] + Thymine [extracellular space] <-> H+ [cytosol] + Thymine [cytosol]

47. Thiosulfate transport via ABC system, EC 3.6.3.25
   ATP [cytosol] + H2O [cytosol] + Thiosulfate [extracellular space] -> ADP [cytosol] + H+ [cytosol] + Phosphate [cytosol] + Thiosulfate [cytosol]
   Genes: WP_072796193.1

48. Tetradecanoate transport via proton symport
   H+ [extracellular space] + Tetradecanoate (n-C14:0) [extracellular space] -> H+ [cytosol] + Tetradecanoate (n-C14:0) [cytosol]
   Genes: WP_072794824.1

49. Tetradecanoate transport via proton symport
   H+ [periplasm] + Tetradecanoate (n-C14:0) [periplasm] -> H+ [cytosol] + Tetradecanoate (n-C14:0) [cytosol]
   Genes: WP_084063511.1

50. L valine reversible transport via proton symport
   H+ [extracellular space] + L-Valine [extracellular space] <-> H+ [cytosol] + L-Valine [cytosol]
   Genes: WP_072798335.1 and WP_072798337.1

51. Zinc transport out via antiport
   Zinc [cytosol] + H+ [extracellular space] + Potassium [extracellular space] -> H+ [cytosol] + Potassium [cytosol] + Zinc [extracellular space]
   Genes: WP_072796278.1

52. Nitrite transport in via proton symport, reversible
   H+ [extracellular space] + Nitrite [extracellular space] <-> H+ [cytosol] + Nitrite [cytosol]
   Genes: WP_072796256.1

53. Nitrate transport in via nitrite antiport
   Nitrite [cytosol] + Nitrate [extracellular space] -> Nitrate [cytosol] + Nitrite [extracellular space]
   Genes: WP_072796256.1

Genes: WP_072795517.1, WP_072796278.1, WP_072796420.1, WP_072798539.1, WP_084063511.1, WP_072796457.1, WP_072796320.1, WP_072797706.1, WP_072799537.1, WP_072796387.1, WP_072796389.1, WP_072796920.1, WP_072796921.1, WP_072796923.1, WP_084063527.1, WP_072799389.1, WP_072794824.1, WP_072797013.1, WP_072798702.1, WP_072798335.1, WP_072798337.1, WP_072799715.1, WP_072796672.1, WP_072796674.1, WP_072799660.1, WP_072795109.1, WP_072795110.1, WP_072795111.1, WP_072796671.1, WP_072796840.1, WP_072796841.1, WP_072796842.1, WP_072796843.1, WP_072796844.1, WP_072796845.1, WP_072795258.1, WP_072794839.1, WP_072796256.1, WP_072797251.1, WP_072795804.1, WP_072796397.1, WP_072794925.1, WP_072794926.1, WP_072794927.1, WP_072794928.1, WP_072795035.1, WP_072795036.1, WP_072795037.1, WP_072795038.1, WP_072796442.1, WP_072796443.1, WP_072796444.1, WP_084063507.1, WP_072797926.1, WP_072797928.1, WP_072797930.1, WP_072797931.1, WP_072797933.1, WP_072797934.1, WP_084063457.1, WP_072796193.1, WP_072799279.1, WP_072798349.1, WP_072798350.1, WP_084063582.1

Subsystem: Transport